Organism: Micromonospora echinofusca. Proteins placed by automatic annotation (unreviewed entries).

Member: molybdopterin molybdotransferase (EC 2.10.1.1). Genes: GA0070610_4869 (A0A1C5GFD0), GA0070610_5728 (A0A1C5GHW7)
  adenylyl-molybdopterin + molybdate = Mo-molybdopterin + AMP + H(+) [RHEA:35047]
Member: GTP 3',8-cyclase (EC 4.1.99.22). Genes: moaA (GA0070610_5741, A0A1C5GHS3)
  GTP + AH2 + S-adenosyl-L-methionine = (8S)-3',8-cyclo-7,8-dihydroguanosine 5'-triphosphate + 5'-deoxyadenosine + L-methionine + A + H(+) [RHEA:49576]
Member: cyclic pyranopterin monophosphate synthase (EC 4.6.1.17). Genes: moaC (GA0070610_5726, A0A1C5GJQ9)
  (8S)-3',8-cyclo-7,8-dihydroguanosine 5'-triphosphate = cyclic pyranopterin phosphate + diphosphate [RHEA:49580]

Pathway: molybdopterin biosynthesis (cofactor biosynthesis) in Micromonospora echinofusca.
